Organism: Vineibacter terrae. Proteins placed by automatic annotation (unreviewed entries).

Sub-pathway: biotin from 7,8-diaminononanoate
Step 2 of 2: biotin synthase (EC 2.8.1.6). Genes: bioB (FHP25_04565, A0A5C8PTD7)
  (4R,5S)-dethiobiotin + (sulfur carrier)-SH + 2 reduced [2Fe-2S]-[ferredoxin] + 2 S-adenosyl-L-methionine = (sulfur carrier)-H + biotin + 2 5'-deoxyadenosine + 2 L-methionine + 2 oxidized [2Fe-2S]-[ferredoxin] [RHEA:22060]

Pathway: biotin biosynthesis (cofactor biosynthesis) in Vineibacter terrae.
